Protein homeostasis > ubiquitin-proteasome system > 26S proteasome > 20S core particle > beta-type components > component beta type-3
Ceratophyllum demersum, MapMan bin assignment (PLAZA 5.0)

Identifier: 19.2.5.1.2.3
Parent bin: Protein homeostasis > ubiquitin-proteasome system > 26S proteasome > 20S core particle > beta-type components

Genes assigned to this bin (2):
- CDE08G0451
- CDE02G4797
